A KEGG organism pathway
Organism: Phyllobacterium pellucidum (Prokaryotes > Bacteria > Alphaproteobacteria > Phyllobacterium)
Projected from a reference pathway through KEGG orthologs, so not all of it need apply to this organism.
Only part of this genome's gene assignments is listed here.

[Reactions]
Indole-3-acetaldehyde => Indole-3-acetate. Indole-3-acetaldehyde + NAD+ + H2O <=> Indole-3-acetate + NADH + H+ (R02678, EC 1.2.1.3). Catalysed by aldehyde dehydrogenase (NAD+): LLE51_006170.
(Indol-3-yl)acetamide => Indole-3-acetate. (Indol-3-yl)acetamide + H2O <=> Indole-3-acetate + Ammonia (R03096, EC 3.5.1.4). Catalysed by amidase: LLE51_016405, LLE51_017430.
3-Indoleacetonitrile => (Indol-3-yl)acetamide. (Indol-3-yl)acetamide <=> 3-Indoleacetonitrile + H2O (R04020, EC 4.2.1.84). Catalysed by nitrile hydratase subunit alpha: nthA (LLE51_014280); nitrile hydratase subunit beta: nthB (LLE51_014275).
2-Oxoadipate => Glutaryl-CoA. 2-Oxoadipate + CoA + NAD+ <=> Glutaryl-CoA + CO2 + NADH + H+ (R01933, EC 1.2.1.-). Catalysed by dihydrolipoyl dehydrogenase: lpdA (LLE51_002235), lpdA (LLE51_010115), lpdA (LLE51_010605); 2-oxoglutarate dehydrogenase E2 component (dihydrolipoamide succinyltransferase): odhB (LLE51_002245).
5-Hydroxyindoleacetaldehyde => 5-Hydroxyindoleacetate. 5-Hydroxyindoleacetaldehyde + NAD+ + H2O <=> 5-Hydroxyindoleacetate + H+ + NADH (R04903, EC 1.2.1.3). Catalysed by aldehyde dehydrogenase (NAD+): LLE51_006170.

The pathway described above: Tryptophan metabolism - Phyllobacterium pellucidum
KEGG pathway pped00380
Class: Metabolism > Amino acid metabolism
